Pathway: Circadian rhythm - Hipposideros armiger (great roundleaf bat)
KEGG pathway hai04710
Organism: Hipposideros armiger (great roundleaf bat) (Eukaryotes > Animals > Mammals > Chiroptera)
Projected from a reference pathway through KEGG orthologs, so not all of it need apply to this organism.
Class: Organismal Systems > Environmental adaptation

Interactions and regulation (reference wiring, genes placed by orthology):
  Key: -> activation, -| inhibition, => induced expression, =| repressed expression, --- binding, -+- dissociation, ..> indirect effect, -/- lost interaction, ... state change.
  RORA/RORB/RORC is linked to NFIL3, BMAL1 and CRY1/CRY2 (relation type not given)
  CREB1 is linked to PER1/PER2/PER3 (relation type not given)
  NR1D1/NR1D2 is linked to NFIL3, BMAL1 and CRY1/CRY2 (relation type not given)
  NFIL3 is linked to RORA/RORB/RORC, NR1D1/NR1D2 and PER1/PER2/PER3 (relation type not given)
  BHLHE40/BHLHE41 is linked to BMAL1 (relation type not given)
  DBP is linked to RORA/RORB/RORC, NR1D1/NR1D2 and PER1/PER2/PER3 (relation type not given)
  The complex of CRY1/CRY2 + PER2 + CSNK1D/CSNK1E is linked to the complex of BMAL1 + CLOCK/NPAS2 (relation type not given)
  The complex of BMAL1 + CLOCK/NPAS2 is linked to CRY1/CRY2, PER1/PER2/PER3, BHLHE40/BHLHE41, DBP and NR1D1/NR1D2 (relation type not given)
  CSNK1D/CSNK1E is linked to PER1/PER2/PER3 (relation type not given)
  The complex of RBX1/CUL1/SKP1 + FBXW11/BTRC is linked to PER1/PER2/PER3 (relation type not given)
  The complex of RBX1/CUL1/SKP1 + FBXL21 is linked to CRY1/CRY2 (relation type not given)
  FBXL21 is linked to FBXL3 (relation type not given)
  The complex of RBX1/CUL1/SKP1 + FBXL3 is linked to CRY1/CRY2 (relation type not given)
  PRKAA2 group (PRKAA2, PRKAA1, PRKAB1, PRKAB2, PRKAG3, PRKAG2, PRKAG1) is linked to CRY1/CRY2 (relation type not given)

Genes:
  CLOCK (109381806): circadian locomoter output cycles protein kaput isoform X1 [K02223; EC 2.3.1.48]
  CRY1 (109382850): cryptochrome [K02295]
  CRY2 (109390235): cryptochrome [K02295]
  BMAL1 (109388265): aryl hydrocarbon receptor nuclear translocator-like protein 1 isoform X1 [K02296]
  PER2 (109375021): period circadian protein homolog 2 [K02633]
  SKP1 (109382554): S-phase kinase-associated protein 1 [K03094]
  CUL1 (109395450): cullin-1 isoform X1 [K03347]
  FBXW11 (109379398): F-box/WD repeat-containing protein 11 isoform X1 [K03362]
  BTRC (109379675): F-box/WD repeat-containing protein 1A isoform X1 [K03362]
  NR1D1 (109380769): nuclear receptor subfamily 1 group D member 1 [K03728]
  BHLHE40 (109395808): class E basic helix-loop-helix protein 40 [K03729]
  BHLHE41 (109372319): class E basic helix-loop-helix protein 41 [K03730]
  RBX1 (109392275): E3 ubiquitin-protein ligase RBX1 [K03868; EC 2.3.2.32]
  CREB1 (109388316): cyclic AMP-responsive element-binding protein 1 isoform X1 [K05870]
  PRKAA2 (109374016): 5'-AMP-activated protein kinase catalytic subunit alpha-2 [K07198; EC 2.7.11.31]
  PRKAA1 (109376169): 5'-AMP-activated protein kinase catalytic subunit alpha-1 isoform X1 [K07198; EC 2.7.11.31]
  PRKAB1 (109386179): 5'-AMP-activated protein kinase subunit beta-1 isoform X1 [K07199]
  PRKAB2 (109389886): 5'-AMP-activated protein kinase subunit beta-2 isoform X1 [K07199]
  PRKAG3 (109380528): 5'-AMP-activated protein kinase subunit gamma-3 isoform X1 [K07200]
  PRKAG2 (109389657): 5'-AMP-activated protein kinase subunit gamma-2 isoform X1 [K07200]
  PRKAG1 (109393222): 5'-AMP-activated protein kinase subunit gamma-1 isoform X1 [K07200]
  NR1D2 (109389833): nuclear receptor subfamily 1 group D member 2 isoform X1 [K08531]
  RORA (109387092): nuclear receptor ROR-alpha isoform X1 [K08532]
  RORB (109387019): nuclear receptor ROR-beta isoform X1 [K08533]
  RORC (109374397): nuclear receptor ROR-gamma isoform X1 [K08534]
  CSNK1D (109393043): casein kinase I isoform X1 [K08959; EC 2.7.11.1]
  CSNK1E (109394476): casein kinase I [K08960; EC 2.7.11.1]
  NPAS2 (109395482): neuronal PAS domain-containing protein 2 isoform X1 [K09026]
  DBP (109391065): D site-binding protein [K09056]
  NFIL3 (109396679): nuclear factor interleukin-3-regulated protein [K09059]
  FBXL3 (109389066): F-box/LRR-repeat protein 3 isoform X1 [K10269]
  FBXL21 (109382584): F-box/LRR-repeat protein 21 isoform X1 [K10287]
  PER1 (109395138): period circadian protein homolog 1 isoform X1 [K21944]
  PER3 (109392165): period circadian protein homolog 3 isoform X1 [K21945]
